Sec pathway in Lentibacter algarum SH36

Genome GCF_030159915.1 (Alphaproteobacteria); 8 of 9 orthologous groups present.

- SecA, Preprotein translocase subunit SecA (COG0653): LentiSH36_RS14235 (WP_089893821.1, 894 aa)
- SecB, Preprotein translocase subunit SecB (COG1952): LentiSH36_RS13750 (WP_284260969.1, 166 aa)
- SecE, Preprotein translocase subunit SecE (COG0690): LentiSH36_RS02375 (WP_089887563.1, 65 aa)
- SecG, Protein translocase subunit SecG (COG1314): LentiSH36_RS07940 (WP_089890203.1, 117 aa)
- SecY, Preprotein translocase subunit SecY (COG0201): LentiSH36_RS01835 (WP_089887404.1, 456 aa)
- Srp, Signal recognition particle GTPase Srp/Ffh (COG0541): LentiSH36_RS11640 (WP_089892311.1, 499 aa)
- FtsY, Signal recognition particle GTPase FtsY (COG0552): LentiSH36_RS03320 (WP_284262187.1, 390 aa)
- YidC, Membrane protein insertase Oxa1/YidC/SpoIIIJ (COG0706): LentiSH36_RS10590 (WP_089891721.1, 595 aa)
Not found in this genome: Oxa1 (COG1422)
